MapMan bin: Protein biosynthesis > mRNA quality control > NMD Nonsense-Mediated Decay > eRF1-eRF3 aberrant mRNA detection complex > component eRF1
Species: Eucalyptus grandis
Database: MapMan bin assignment (PLAZA 5.0)
Identifier: 17.3.2.1.1
Parent bin: Protein biosynthesis > mRNA quality control > NMD Nonsense-Mediated Decay > eRF1-eRF3 aberrant mRNA detection complex

Genes assigned to this bin (2):
- LOC104419069 (eukaryotic peptide chain release factor subunit 1-3)
- LOC104422231 (eukaryotic peptide chain release factor subunit 1-3)
